EMBL GEMs Thioalkalivibrio denitrificans ALJD: Murein Biosynthesis
Organism: Thioalkalivibrio denitrificans ALJD
11 reactions and 8 genes.
The model file names no subsystems; reactions are grouped by the subsystem or pathway that their identifiers have in BiGG, VMH, KEGG or MetaCyc, so a group may be only a fragment of its pathway.

reaction | equation | compartment | EC | gene rule | PMID
Murein D,D-carboxypeptidase (murein5p3p) (periplasm) | H2O + Two linked disacharide pentapeptide and tripeptide murein units (uncrosslinked, middle of chain) => D-Alanine + Two linked disacharide tetrapeptide and tripeptide murein units (uncrosslinked, middle of chain) | periplasm | 3.4.16.4 | WP_077278496.1 or WP_077278626.1 | -
Murein polymerizing transglycosylase | 2 Undecaprenyl-diphospho-N-acetylmuramoyl-(N-acetylglucosamine)-L-ala-D-glu-meso-2,6-diaminopimeloyl-D-ala-D-ala [cytosol] => 2 H+ [cytosol] + 2 Undecaprenyl diphosphate [cytosol] + Two linked disacharide pentapeptide murein units (uncrosslinked, middle of chain) [periplasm] | several | - | WP_077278150.1 or WP_077279830.1 or (WP_077278150.1 and WP_077278580.1) or (WP_077278580.1 and WP_077279830.1) | -
Murein crosslinking transpeptidase 1A:(A2pm->D-ala) (periplasm) | Two linked disacharide pentapeptide murein units (uncrosslinked, middle of chain) => D-Alanine + Two disacharide linked murein units, pentapeptide crosslinked tetrapeptide (A2pm->D-ala) (middle of chain) | periplasm | - | WP_077277984.1 or WP_077278150.1 or WP_077278630.1 or WP_077279830.1 | -
Murein D,D-carboxypeptidase (murein5px4p) (periplasm) | H2O + Two disacharide linked murein units, pentapeptide crosslinked tetrapeptide (A2pm->D-ala) (middle of chain) => D-Alanine + Two disacharide linked murein units, tetrapeptide corsslinked tetrapeptide (A2pm->D-ala) (middle of chain) | periplasm | 3.4.16.4 | WP_077278496.1 or WP_077278626.1 | -
Murein crosslinking transpeptidase 1B:(A2pm->A2pm) (periplasm) | Two linked disacharide pentapeptide murein units (uncrosslinked, middle of chain) => D-Alanyl-D-alanine + Two disacharide linked murein units, pentapeptide corsslinked tripeptide (A2pm->A2pm) (middle of chain) | periplasm | - | WP_077278150.1 or WP_077279830.1 | -
Murein L,D-carboxypeptidase (murein5px3p) (periplasm) | H2O + Two disacharide linked murein units, pentapeptide corsslinked tripeptide (A2pm->A2pm) (middle of chain) => D-Alanyl-D-alanine + Two disacharide linked murein units, tripeptide crosslinked tripeptide (A2pm->A2pm) (middle of chain) | periplasm | 3.4.17.13 | - | -
Murein D,D-carboxypeptidase (murein5p5p) (periplasm) | H2O + Two linked disacharide pentapeptide murein units (uncrosslinked, middle of chain) => D-Alanine + Two linked disacharide pentapeptide and tetrapeptide murein units (uncrosslinked, middle of chain) | periplasm | 3.4.16.4 | WP_077278496.1 or WP_077278626.1 | -
Murein D,D-carboxypeptidase (murein5p4p) (periplasm) | H2O + Two linked disacharide pentapeptide and tetrapeptide murein units (uncrosslinked, middle of chain) => D-Alanine + Two linked disacharide tetrapeptide murein units (uncrosslinked, middle of chain) | periplasm | 3.4.16.4 | WP_077278496.1 or WP_077278626.1 | -
Murein polymerizing transglycosylase 2 (three linked units) | Undecaprenyl-diphospho-N-acetylmuramoyl-(N-acetylglucosamine)-L-ala-D-glu-meso-2,6-diaminopimeloyl-D-ala-D-ala [cytosol] + Two linked disacharide pentapeptide murein units (uncrosslinked, middle of chain) [periplasm] => H+ [cytosol] + Undecaprenyl diphosphate [cytosol] + Three linked disacharide pentapeptide murein units (uncrosslinked, middle of chain) [periplasm] | several | - | WP_077278150.1 or WP_077279394.1 or WP_077279830.1 or (WP_077278150.1 and WP_077278580.1) or (WP_077278580.1 and WP_077279830.1) | -
Murein crosslinking transpeptidase 1A:(A2pm->D-ala) (periplasm) | Three linked disacharide pentapeptide murein units (uncrosslinked, middle of chain) => 2 D-Alanine + Three disacharide linked murein units (pentapeptide crosslinked tetrapeptide (A2pm->D-ala) tetrapeptide corsslinked tetrapeptide (A2pm->D-ala)) (middle of chain) | periplasm | - | WP_077277984.1 or WP_077278150.1 or WP_077278630.1 or WP_077279830.1 | -
Murein D,D-carboxypeptidase (murein5px4px4p) (periplasm) | H2O + Three disacharide linked murein units (pentapeptide crosslinked tetrapeptide (A2pm->D-ala) tetrapeptide corsslinked tetrapeptide (A2pm->D-ala)) (middle of chain) => D-Alanine + Three disacharide linked murein units (tetrapeptide crosslinked tetrapeptide (A2pm->D-ala) & tetrapeptide corsslinked tetrapeptide (A2pm->D-ala)) (middle of chain) | periplasm | 3.4.16.4 | WP_077278496.1 or WP_077278626.1 | -

Genes: WP_077277984.1, WP_077278150.1, WP_077278630.1, WP_077279830.1, WP_077278496.1, WP_077278626.1, WP_077278580.1, WP_077279394.1